Ubiquinone and other terpenoid-quinone biosynthesis in Acinetobacter bereziniae
Subsystem of 106648.100 (emmamglass/ProbioticsAndWomensHealth), a genome-scale metabolic model of Acinetobacter bereziniae. It holds 25 reactions and 34 genes.
The model file names no subsystems; reactions are grouped by the subsystem or pathway that their identifiers have in BiGG, VMH, KEGG or MetaCyc, so a group may be only a fragment of its pathway.
Gene identifiers with a prefix, such as aber:BSR55_06890, appear to be sequence matches in KEGG and can belong to other species.

reaction | equation | compartment | EC | gene rule | PMID
rxn00966_c: chorismate pyruvate-lyase (4-hydroxybenzoate-forming) | Chorismate -> Pyruvate + 4-Hydroxybenzoate | cytosol | 4.1.3.40 | aber:BSR55_06890 | -
rxn03893_c: All-Trans-Octaprenyl-Diphosphate:4-Hydroxybenzoate 3-Octaprenyltransferase | 4-Hydroxybenzoate + Farnesylfarnesylgeraniol -> 3-Octaprenyl-4-hydroxybenzoate + PPi + H+ | cytosol | 2.5.1.-, 2.5.1.39 | aber:BSR55_06895 | -
rxn11643_c: Polyisopentenylpyrolinate:4-hydroxybenzoate nonaprenyltransferase | Polyprenyl diphosphate + 4-Hydroxybenzoate <-> 4-Hydroxy-3-polyprenylbenzoate + PPi + H+ | cytosol | 2.5.1.-, 2.5.1.39 | aber:BSR55_06895 | -
rxn06831_c: S-Adenosyl-L-Methione:Demethylmenaquinone Methyltransferase | 2dmmq7 + S-Adenosyl-L-methionine <-> mql7 + S-Adenosyl-homocysteine + H+ | cytosol | 2.1.1.163 | mba:Mbar_A0008 or cpo:COPRO5265_1509 or cki:Calkr_2324 or pay:PAU_02373 or rud:TH61_02205 or aber:BSR55_01765 | -
rxn15783_c: R08774 | S-Adenosyl-L-methionine + 2-Polyprenyl-6-methoxy-1,4-benzoquinone <-> 2-Polyprenyl-3-methyl-6-methoxy-1,4-benzoquinone + S-Adenosyl-homocysteine + H+ | cytosol | 2.1.1.201 | mba:Mbar_A0008 or cpo:COPRO5265_1509 or cki:Calkr_2324 or pay:PAU_02373 or rud:TH61_02205 or aber:BSR55_01765 | -
rxn16584_c: S-adenosyl-L-methione:demethylmenaquinol methyltransferase | Demethylmenaquinol + S-Adenosyl-L-methionine <-> Menaquinol + S-Adenosyl-homocysteine + H+ | cytosol | 2.1.1.163 | mba:Mbar_A0008 or cpo:COPRO5265_1509 or cki:Calkr_2324 or pay:PAU_02373 or rud:TH61_02205 or aber:BSR55_01765 | -
rxn32357_c: R05614 | 2-Octaprenyl-3-methyl-5-hydroxy-6-methoxy-1,4-benzoquinone + S-Adenosyl-L-methionine <-> Ubiquinone-8 + S-Adenosyl-homocysteine + 3 H+ | cytosol | 2.1.1.64 | aber:BSR55_00280 | -
rxn03395_c: S-Adenosyl-L-Methionine:3-(All-Trans-Octaprenyl)Benzene-1,2-Diol 2-O-Methyltransferase | 2-Octaprenyl-6-hydroxyphenol + S-Adenosyl-L-methionine <-> 2-Octaprenyl-6-methoxyphenol + S-Adenosyl-homocysteine + H+ | cytosol | 2.1.1.222 | aber:BSR55_00280 | -
rxn33220_c: S-Adenosyl-L-Methionine:3-Polyprenylcatechol 1-O-Methyltransferase; | 3-Polyprenylcatechol + S-Adenosyl-L-methionine <-> S-Adenosyl-homocysteine + H+ + 2-Polyprenyl-6-methoxyphenol | cytosol | 2.1.1.-, 2.1.1.222 | aber:BSR55_00280 | -
rxn15785_c: R08781 | 2-Polyprenyl-3-methyl-5-hydroxy-6-methoxy-1,4-benzoquinone + S-Adenosyl-L-methionine <-> S-Adenosyl-homocysteine + Q | cytosol | 2.1.1.114, 2.1.1.64 | aber:BSR55_00280 | -
rxn15782_c: R08773 | 2-Polyprenyl-6-methoxyphenol + O2 <-> 2-Polyprenyl-6-methoxy-1,4-benzoquinone + H2O | cytosol | 1.14.13.- | aber:BSR55_06345 | -
rxn11156_c: Nadh:Menaquinone Oxidoreductase | NADH + H+ + mql7 <-> NAD + Menaquinol | cytosol | 1.6.5.2 | mrb:Mrub_1125 or esj:SJ05684_b55300 or aber:BSR55_19590 or aber:BSR55_08295 or dat:HRM2_16600 or bcz:BCE33L3128 or aber:BSR55_05160 or aber:BSR55_04985 or pbk:Back11_43120 or aber:BSR55_02600 | -
rxn15784_c: R08775 | NADPH + O2 + 2-Polyprenyl-3-methyl-6-methoxy-1,4-benzoquinone <-> 2-Polyprenyl-3-methyl-5-hydroxy-6-methoxy-1,4-benzoquinone + H2O + NADP | cytosol | 1.14.13.- | aber:BSR55_08930 | -
rxn03397_c | 2-Octaprenyl-6-methoxy-1,4-benzoquinone + S-Adenosyl-L-methionine -> 2-Octaprenyl-3-methyl-6-methoxy-1,4-benzoquinone + S-Adenosyl-homocysteine + H+ | cytosol | 2.1.1.201 | mba:Mbar_A0008 or cpo:COPRO5265_1509 or cki:Calkr_2324 or pay:PAU_02373 or rud:TH61_02205 or aber:BSR55_01765 | -
rxn04674_c: rxn04674 | Demethylphylloquinone + S-Adenosyl-L-methionine -> Vitamin K1 + S-Adenosyl-homocysteine + H+ | cytosol | 2.1.1.163 | mba:Mbar_A0008 or cpo:COPRO5265_1509 or cki:Calkr_2324 or pay:PAU_02373 or rud:TH61_02205 or aber:BSR55_01765 | -
rxn37937_c: Tyrosine Transaminase | L-Tyrosine + 2-Oxoglutarate <-> p-hydroxyphenylpyruvate + L-Glutamate | cytosol | 2.6.1.1, 2.6.1.5, 2.6.1.57 | aber:BSR55_10595 or aber:BSR55_08225 or aber:BSR55_17405 | -
rxn37995_c: 4-Hydroxyphenylpyruvate-Dioxygenase-Rxn.E | O2 + p-hydroxyphenylpyruvate -> Homogentisate + CO2 | cytosol | 1.13.11.27 | aber:BSR55_15695 | -
rxn23797_c: R07501 | 2-Methyl-6-phytylquinol + S-Adenosyl-L-methionine -> 2,3-Dimethyl-5-phytylquinol + S-Adenosyl-homocysteine + H+ | cytosol | 2.1.1.-, 2.1.1.295 | labp:FJ695_03590 | -
rxn00965_c: 4-Hydroxybenzoyl-CoA hydrolase | 4-Hydroxybenzoyl-CoA + H2O -> CoA + H+ + 4-Hydroxybenzoate | cytosol | 3.1.2.23 | psw:LK03_11285 or deq:XM25_21580 or hja:BST95_18820 | -
rxn23800_c: RXN-2562 | delta-Tocopherol + S-Adenosyl-L-methionine -> beta-Tocopherol + S-Adenosyl-homocysteine + H+ | cytosol | 2.1.1.95 | rev:HUE57_04210 or moc:BB934_00915 | -
rxn27334_c: S-adenosyl-L-methionine:gamma-tocopherol 5-O-methyltransferase | gamma-Tocopherol + S-Adenosyl-L-methionine -> Vitamin E + S-Adenosyl-homocysteine + H+ | cytosol | 2.1.1.95 | rev:HUE57_04210 or moc:BB934_00915 | -
rxn15754_c: R08588 | Dehypoxanthine futalosine -> Cyclic de-hypoxanthine futalosine + 2 H+ | cytosol | 1.21.-.- | tts:Ththe16_1102 | -
rxn25492_c: 5-Enolpyruvoyl-6-Hydroxy-2-Succinylcyclohex-3-Ene-1-Carboxylate Pyruvate-Lyase [(1R,6R)-6-Hydroxy-2-Succinylcyclohexa-2,4-Diene-1-Carboxylate-Forming] | 2-Succinyl-5-enolpyruvyl-6-hydroxy-3-cyclohexene-1-carboxylate -> SHCHC + Pyruvate | cytosol | 4.2.99.20 | lpak:GDS87_18590 | -
rxn03394_c: rxn03394 | 2-Octaprenylphenol + NADPH + O2 + H+ -> 2-Octaprenyl-6-hydroxyphenol + H2O + NADP | cytosol | 1.14.13.- | aber:BSR55_06350 | -
rxn32466_c: 2-polyprenylphenol,NADPH:oxygen oxidoreductase (6-hydroxylating) | 2-Polyprenylphenol + NADPH + O2 + H+ <-> H2O + NADP + 3-Polyprenylcatechol | cytosol | - | aber:BSR55_06350 | -